# Terpenoid backbone biosynthesis - Kangiella aquimarina
KEGG pathway kam00900
Organism: Kangiella aquimarina (Prokaryotes > Bacteria > other Gammaproteobacteria > Kangiella)
Genes are placed on KEGG's reference pathway by orthology. The organism may not use every step.
Class: Metabolism > Metabolism of terpenoids and polyketides

Terpenoids, also known as isoprenoids, are a large class of natural products consisting of isoprene (C5) units. There are two biosynthetic pathways, the mevalonate pathway and the non-mevalonate pathway or the MEP/DOXP pathway, for the terpenoid building blocks: isopentenyl diphosphate (IPP) and dimethylallyl diphosphate (DMAPP). The action of prenyltransferases then generates higher-order building blocks: geranyl diphosphate (GPP), farsenyl diphosphate (FPP), and geranylgeranyl diphosphate (GGPP), which are the precursors of monoterpenoids (C10), sesquiterpenoids (C15), and diterpenoids (C20), respectively. Condensation of these building blocks gives rise to the precursors of sterols (C30) and carotenoids (C40). The MEP/DOXP pathway is absent in higher animals and fungi, but in green plants the MEP/DOXP and mevalonate pathways co-exist in separate cellular compartments. The MEP/DOXP pathway, operating in the plastids, is responsible for the formation of essential oil monoterpenes and linalyl acetate, some sesquiterpenes, diterpenes, and carotenoids and phytol. The mevalonate pathway, operating in the cytosol, gives rise to triterpenes, sterols, and most sesquiterpenes.

C5 isoprenoid biosynthesis, non-mevalonate pathway (module M00096, partly present):
(1) D-Glyceraldehyde 3-phosphate + Pyruvate <=> 1-Deoxy-D-xylulose 5-phosphate. Pyruvate + D-Glyceraldehyde 3-phosphate <=> 1-Deoxy-D-xylulose 5-phosphate + CO2 (R05636, EC 2.2.1.7). Catalysed by 1-deoxy-D-xylulose-5-phosphate synthase: dxs (SR900_12195).
(2) 1-Deoxy-D-xylulose 5-phosphate => 2-C-Methyl-D-erythritol 4-phosphate. 2-C-Methyl-D-erythritol 4-phosphate + NADP+ <=> 1-Deoxy-D-xylulose 5-phosphate + NADPH + H+ (R05688, EC 1.1.1.267). Catalysed by 1-deoxy-D-xylulose-5-phosphate reductoisomerase: ispC (SR900_05340).
(3) 2-C-Methyl-D-erythritol 4-phosphate => 4-(Cytidine 5'-diphospho)-2-C-methyl-D-erythritol. 2-C-Methyl-D-erythritol 4-phosphate + CTP <=> 4-(Cytidine 5'-diphospho)-2-C-methyl-D-erythritol + Diphosphate (R05633, EC 2.7.7.60). Catalysed by 2-C-methyl-D-erythritol 4-phosphate cytidylyltransferase: ispD (SR900_10380).
(4) 4-(Cytidine 5'-diphospho)-2-C-methyl-D-erythritol => 2-Phospho-4-(cytidine 5'-diphospho)-2-C-methyl-D-erythritol. 4-(Cytidine 5'-diphospho)-2-C-methyl-D-erythritol + ATP <=> 2-Phospho-4-(cytidine 5'-diphospho)-2-C-methyl-D-erythritol + ADP (R05634, EC 2.7.1.148). Catalysed by 4-diphosphocytidyl-2-C-methyl-D-erythritol kinase: ispE (SR900_11495).
(5) 2-Phospho-4-(cytidine 5'-diphospho)-2-C-methyl-D-erythritol => 2-C-Methyl-D-erythritol 2,4-cyclodiphosphate. 2-Phospho-4-(cytidine 5'-diphospho)-2-C-methyl-D-erythritol <=> 2-C-Methyl-D-erythritol 2,4-cyclodiphosphate + CMP (R05637, EC 4.6.1.12). Catalysed by 2-C-methyl-D-erythritol 2,4-cyclodiphosphate synthase: ispF (SR900_10340).
(6) 2-C-Methyl-D-erythritol 2,4-cyclodiphosphate => 1-Hydroxy-2-methyl-2-butenyl 4-diphosphate. 2-C-Methyl-D-erythritol 2,4-cyclodiphosphate + 2 Reduced ferredoxin <=> 1-Hydroxy-2-methyl-2-butenyl 4-diphosphate + H2O + 2 Oxidized ferredoxin (R08689, EC 1.17.7.1). Catalysed by (E)-4-hydroxy-3-methylbut-2-enyl-diphosphate synthase: ispG (SR900_05660). Alternatively: 1-Hydroxy-2-methyl-2-butenyl 4-diphosphate + H2O + Oxidized flavodoxin <=> 2-C-Methyl-D-erythritol 2,4-cyclodiphosphate + Reduced flavodoxin (R10859, EC 1.17.7.3). Catalysed by (E)-4-hydroxy-3-methylbut-2-enyl-diphosphate synthase: ispG.
(7) 1-Hydroxy-2-methyl-2-butenyl 4-diphosphate => Isopentenyl diphosphate. 1-Hydroxy-2-methyl-2-butenyl 4-diphosphate + 2 Reduced ferredoxin + 2 H+ <=> Isopentenyl diphosphate + 2 Oxidized ferredoxin + H2O (R05884, EC 1.17.7.4). Catalysed by 4-hydroxy-3-methylbut-2-en-1-yl diphosphate reductase: ispH (SR900_09750).
(8) Isopentenyl diphosphate <=> Dimethylallyl diphosphate. Reaction R01123. No gene is listed for this step.

C10-C20 isoprenoid biosynthesis, bacteria (module M00364, partly present):
(1) Dimethylallyl diphosphate + Isopentenyl diphosphate => Geranyl diphosphate. Dimethylallyl diphosphate + Isopentenyl diphosphate <=> Diphosphate + Geranyl diphosphate (R01658, EC 2.5.1.1). Catalysed by farnesyl diphosphate synthase: SR900_12190.
(2) Geranyl diphosphate + Isopentenyl diphosphate => trans,trans-Farnesyl diphosphate. Geranyl diphosphate + Isopentenyl diphosphate <=> Diphosphate + trans,trans-Farnesyl diphosphate (R02003, EC 2.5.1.10). Catalysed by farnesyl diphosphate synthase: SR900_12190.
(3) trans,trans-Farnesyl diphosphate + Isopentenyl diphosphate => Geranylgeranyl diphosphate. Reaction R02061. No gene is listed for this step.

Further reactions:
Acetyl-CoA <=> Acetoacetyl-CoA. 2 Acetyl-CoA <=> CoA + Acetoacetyl-CoA (R00238, EC 2.3.1.9). Catalysed by acetyl-CoA C-acetyltransferase: SR900_09250.
trans-Anhydromevalonate 5-phosphate => Isopentenyl phosphate. trans-Anhydromevalonate 5-phosphate <=> Isopentenyl phosphate + CO2 (R12895, EC 4.1.1.126). Catalysed by flavin prenyltransferase: SR900_11610.
1-Hydroxy-2-methyl-2-butenyl 4-diphosphate => Dimethylallyl diphosphate. Dimethylallyl diphosphate + 2 Oxidized ferredoxin + H2O <=> 1-Hydroxy-2-methyl-2-butenyl 4-diphosphate + 2 Reduced ferredoxin + 2 H+ (R08210, EC 1.17.7.4). Catalysed by 4-hydroxy-3-methylbut-2-en-1-yl diphosphate reductase: ispH.
trans,trans-Farnesyl diphosphate => di-trans,poly-cis-Undecaprenyl diphosphate. trans,trans-Farnesyl diphosphate + 8 Isopentenyl diphosphate <=> di-trans,poly-cis-Undecaprenyl diphosphate + 8 Diphosphate (R06447, EC 2.5.1.31). Catalysed by undecaprenyl diphosphate synthase: SR900_05330.
trans,trans-Farnesyl diphosphate => all-trans-Octaprenyl diphosphate. trans,trans-Farnesyl diphosphate + 5 Isopentenyl diphosphate <=> all-trans-Octaprenyl diphosphate + 5 Diphosphate (R09248, EC 2.5.1.90). Catalysed by octaprenyl-diphosphate synthase: ispB (SR900_09830).

Compounds on the reference map, across all species:
Pyruvate; Acetyl-CoA; D-Glyceraldehyde 3-phosphate; Isopentenyl diphosphate; Dimethylallyl diphosphate; Acetoacetyl-CoA; Geranyl diphosphate; Geranylgeranyl diphosphate; (S)-3-Hydroxy-3-methylglutaryl-CoA; (R)-Mevalonate; trans,trans-Farnesyl diphosphate; (R)-5-Phosphomevalonate; (2E,6E)-Farnesol; (R)-5-Diphosphomevalonate; all-trans-Hexaprenyl diphosphate; cis-1,4-Polyisoprene; 2-trans,6-trans-Farnesal; all-trans-Nonaprenyl diphosphate; all-trans-Octaprenyl diphosphate; all-trans-Heptaprenyl diphosphate; Protein C-terminal S-farnesyl-L-cysteine; di-trans,poly-cis-Undecaprenyl diphosphate; Protein C-terminal S-farnesyl-L-cysteine methyl ester; Phytyl diphosphate; ditrans,polycis-Polyprenyl diphosphate; Polyprenol; 2-C-Methyl-D-erythritol 4-phosphate; 4-(Cytidine 5'-diphospho)-2-C-methyl-D-erythritol; 2-Phospho-4-(cytidine 5'-diphospho)-2-C-methyl-D-erythritol; 1-Deoxy-D-xylulose 5-phosphate; 2-C-Methyl-D-erythritol 2,4-cyclodiphosphate; 1-Hydroxy-2-methyl-2-butenyl 4-diphosphate; Isoprene; 2-cis,6-trans-Farnesyl diphosphate; all-trans-Decaprenyl diphosphate; trans,octacis-Decaprenyl diphosphate; Farnesylcysteine; 2-cis,6-cis-Farnesyl diphosphate; tritrans,heptacis-Undecaprenyl diphosphate; trans,polycis-Polyprenyl diphosphate; S-Farnesyl protein; trans,trans-Farnesyl phosphate; Isopentenyl phosphate; (R)-Mevalonate 3-phosphate; (R)-Mevalonate 3,5-bisphosphate; trans-Anhydromevalonate 5-phosphate

Related pathways:
Glycolysis / Gluconeogenesis; Ubiquinone and other terpenoid-quinone biosynthesis; Cysteine and methionine metabolism
